(S)-3-hydroxy-3-methylglutaryl-CoA degradation in Glarea lozoyensis ATCC 20868

Class: Metabolic intermediate metabolism. Proteins placed by automatic annotation (unreviewed entries).

Sub-pathway: acetoacetate from (S)-3-hydroxy-3-methylglutaryl-CoA
Step 1 of 1: hydroxymethylglutaryl-CoA lyase (EC 4.1.3.4). Genes: GLAREA_03475 (S3DVT8)
  (3S)-3-hydroxy-3-methylglutaryl-CoA = acetoacetate + acetyl-CoA [RHEA:24404]
